# Two-component system - Streptomyces tuirus
KEGG pathway stui02020
Organism: Streptomyces tuirus (Prokaryotes > Bacteria > Actinomycetota > Streptomyces)
The steps and any description are KEGG's general ones. This genome's genes are matched to them by orthology.
Class: Environmental Information Processing > Signal transduction

Interactions and regulation (reference wiring, genes placed by orthology)
  Orthophosphate is linked to GCM10017668_31560 [senX3] (relation type not given).
  GCM10017668_31560 [senX3] activates GCM10017668_31550 [regX3] by phosphorylation.
  GCM10017668_31550 [regX3] induces expression of GCM10017668_32530 [pstS] and GCM10017668_31560 [senX3].
  Potassium cation activates GCM10017668_53740 [kdpD].
  GCM10017668_53740 [kdpD] activates GCM10017668_53750 [kdpE] by phosphorylation.
  GCM10017668_33200 [desK] activates desR/GCM10017668_33210 [desR] by phosphorylation.
  mprB/GCM10017668_32360 [mprB] activates mprA/GCM10017668_32350 [mprA] by phosphorylation.
  mprA/GCM10017668_32350 [mprA] induces expression of GCM10017668_32330 [pepD]/GCM10017668_34130 [pepD]/GCM10017668_46700 [pepD].
  CO is linked to GCM10017668_65340 [devS] (relation type not given).
  GCM10017668_65340 [devS] activates GCM10017668_65350 [devR] by phosphorylation.
  Nitric oxide is linked to GCM10017668_65340 [devS] (relation type not given).
  afsQ2/GCM10017668_27070 [mtrB] activates GCM10017668_27080 [mtrA] by phosphorylation.
  GCM10017668_27080 [mtrA] induces expression of dnaA.
  glnD activates glnB.

Genes
  GCM10017668_08690: alkaline phosphatase [K01113; EC 3.1.3.1]
  GCM10017668_17140: phosphodiesterase/alkaline phosphatase D [K01113; EC 3.1.3.1]
  GCM10017668_22440: alkaline phosphatase [K01113; EC 3.1.3.1]
  GCM10017668_67300: alkaline phosphatase [K01113; EC 3.1.3.1]
  GCM10017668_31560: two-component sensor histidine kinase [K07768; EC 2.7.13.3]
  GCM10017668_31550: DNA-binding response regulator [K07776]
  GCM10017668_32530: phosphate-binding protein PstS [K02040]
  GCM10017668_57360: 5-hydroxyisourate hydrolase [K07127; EC 3.5.2.17]
  whiG (GCM10017668_51220): RNA polymerase sigma factor WhiG [K02405]
  GCM10017668_53740: sensor histidine kinase [K07646; EC 2.7.13.3]
  GCM10017668_53750: DNA-binding response regulator [K07667]
  GCM10017668_63520: tripartite tricarboxylate transporter TctA [K07793]
  GCM10017668_63530: membrane protein [K07794]
  GCM10017668_63540: C4-dicarboxylate ABC transporter substrate-binding protein [K07795]
  GCM10017668_15320: cytochrome b561 [K02259; EC 1.17.99.9]
  GCM10017668_32360: two-component sensor histidine kinase [K07653; EC 2.7.13.3]
  mprB (GCM10017668_40070): two-component sensor histidine kinase [K07653; EC 2.7.13.3]
  GCM10017668_32350: DNA-binding response regulator [K07669]
  mprA (GCM10017668_40060): DNA-binding response regulator [K07669]
  GCM10017668_32330: protease [K08372; EC 3.4.21.-]
  GCM10017668_34130: hypothetical protein [K08372; EC 3.4.21.-]
  GCM10017668_46700: protease [K08372; EC 3.4.21.-]
  GCM10017668_27070: two-component sensor histidine kinase [K07654; EC 2.7.13.3]
  afsQ2 (GCM10017668_44500): signal transduction histidine-protein kinase AfsQ2 [K07654; EC 2.7.13.3]
  GCM10017668_27080: DNA-binding response regulator [K07670]
  dnaA (GCM10017668_35010): chromosomal replication initiator protein DnaA [K02313]
  GCM10017668_09700: D-alanyl-D-alanine dipeptidase [K08641; EC 3.4.13.22]
  GCM10017668_08460: hypothetical protein [K18353]
  GCM10017668_18960: teicoplanin resistance protein VanJ [K18353]
  GCM10017668_16800: CoA ester lyase [K01644; EC 4.1.3.34]
  GCM10017668_58310: CoA ester lyase [K01644; EC 4.1.3.34]
  GCM10017668_62530: citryl-CoA lyase [K01644; EC 4.1.3.34]
  GCM10017668_26430: malate dehydrogenase [K00027; EC 1.1.1.38]
  GCM10017668_47960: malate dehydrogenase [K00027; EC 1.1.1.38]
  maeA (GCM10017668_64200): NAD-dependent malic enzyme [K00027; EC 1.1.1.38]
  GCM10017668_58940: nitrate reductase molybdenum cofactor assembly chaperone [K00373]
  GCM10017668_52630: histidine kinase [K07675; EC 2.7.13.3]
  GCM10017668_63390: histidine kinase [K07675; EC 2.7.13.3]
  GCM10017668_67760: histidine kinase [K07675; EC 2.7.13.3]
  GCM10017668_33200: histidine kinase [K07778; EC 2.7.13.3]
  desR (GCM10017668_07490): DNA-binding response regulator [K07693]
  desR (GCM10017668_29350): DNA-binding response regulator [K07693]
  GCM10017668_33210: DNA-binding response regulator [K07693]
  GCM10017668_65340: histidine kinase [K07682; EC 2.7.13.3]
  GCM10017668_65350: DNA-binding response regulator [K07695]
  GCM10017668_41170: hypothetical protein [K02651]
  GCM10017668_45690: membrane protein [K02651]
  GCM10017668_45600: Flp pilus assembly protein CpaB [K02279]
  GCM10017668_45610: septum formation initiator [K02282]
  GCM10017668_38570: hypothetical protein [K02283; EC 7.4.2.8]
  GCM10017668_41140: protein kinase [K02283; EC 7.4.2.8]
  GCM10017668_45640: secretion protein [K02283; EC 7.4.2.8]
  GCM10017668_38580: membrane protein [K12510]
  GCM10017668_41150: type II secretion system protein [K12510]
  GCM10017668_45650: membrane protein [K12510]
  GCM10017668_38590: membrane protein [K12511]
  GCM10017668_41160: type II secretion system protein [K12511]
  GCM10017668_45660: membrane protein [K12511]
  glnD (GCM10017668_51020): bifunctional uridylyltransferase/uridylyl-removing enzyme [K00990; EC 2.7.7.59]
  glnB (GCM10017668_51010): nitrogen regulatory protein P-II 1 [K04751]
  GCM10017668_11870: glutamine synthetase [K01915; EC 6.3.1.2]
  glnA (GCM10017668_18510): glutamine synthetase [K01915; EC 6.3.1.2]
  GCM10017668_18620: glutamine synthetase [K01915; EC 6.3.1.2]
  GCM10017668_18880: type I glutamate--ammonia ligase [K01915; EC 6.3.1.2]
  GCM10017668_61490: glutamine synthetase [K01915; EC 6.3.1.2]
  GCM10017668_27920: acetyl-CoA acetyltransferase [K00626; EC 2.3.1.9]
  GCM10017668_49110: acetyl-CoA acetyltransferase [K00626; EC 2.3.1.9]
  GCM10017668_60870: acetyl-CoA acetyltransferase [K00626; EC 2.3.1.9]
  atoB (GCM10017668_65600): acetyl-CoA acetyltransferase [K00626; EC 2.3.1.9]
  GCM10017668_49410: C4-dicarboxylate transporter DctA [K11103]
  GCM10017668_64230: hydrogenase small subunit [K06282; EC 1.12.99.6]
  GCM10017668_64240: hydrogenase [K06281; EC 1.12.99.6]
  GCM10017668_38410: transcriptional regulator [K10914]
  glsA (GCM10017668_64650): glutaminase [K01425; EC 3.5.1.2]
  GCM10017668_01100: cytochrome ubiquinol oxidase subunit I [K00425; EC 7.1.1.7]
  GCM10017668_34450: cytochrome ubiquinol oxidase subunit I [K00425; EC 7.1.1.7]
  GCM10017668_01090: cytochrome D ubiquinol oxidase subunit II [K00426; EC 7.1.1.7]
  GCM10017668_34440: cytochrome c oxidase assembly protein [K00426; EC 7.1.1.7]
  ptpA (GCM10017668_34590): low molecular weight protein-tyrosine-phosphatase [K25307; EC 3.1.3.48]
  GCM10017668_48790: protein-tyrosine-phosphatase [K25307; EC 3.1.3.48]
  GCM10017668_14780: pectinesterase [K01051; EC 3.1.1.11]
  GCM10017668_04500: endoglucanase [K01179; EC 3.2.1.4]
  GCM10017668_10270: glucanase [K01179; EC 3.2.1.4]
  GCM10017668_25570: glucanase [K01179; EC 3.2.1.4]
